A KEGG organism pathway
Organism: Mycobacterium pseudoshottsii (Prokaryotes > Bacteria > Actinomycetota > Mycobacterium)
Derived from the reference map by orthology, which does not show that the pathway is active here.

## Interactions and regulation (reference wiring, genes placed by orthology)
* Key: -> activation, -| inhibition, => induced expression, =| repressed expression, --- binding, -+- dissociation, ..> indirect effect, -/- lost interaction, ... state change.
* MPSD_41670 [ampC] -| beta-Lactam antibiotics
* beta-Lactam antibiotics -| pbpB
* beta-Lactam antibiotics -> dppA group (dppA, dppB, dppC, dppD) (indirect effect)
* beta-Lactam antibiotics -> blaR
* blaR -| blaI
* dppA group -> lpqI (indirect effect)
* lpqI -| blaI (indirect effect)

## Genes
* lpqI (MPSD_06140): beta-N-acetylhexosaminidase [K01207; EC 3.2.1.52]
* MPSD_41670: beta-lactamase class C [K01467; EC 3.5.2.6]
* blaI (MPSD_27960): BlaI family transcriptional regulator, penicillinase repressor [K02171]
* blaR (MPSD_27950): bla regulator protein blaR1 [K02172]
* pbpB (MPSD_32780): cell division protein FtsI (penicillin-binding protein 3) [K03587; EC 3.4.16.4]
* dppD (MPSD_03210): oligopeptide transport system ATP-binding protein [K10823, K15583]
* dppA (MPSD_03180): oligopeptide transport system substrate-binding protein [K15580]
* dppB (MPSD_03190): oligopeptide transport system permease protein [K15581]
* dppC (MPSD_03200): oligopeptide transport system permease protein [K15582]

The pathway described above: beta-Lactam resistance - Mycobacterium pseudoshottsii
KEGG pathway mpse01501
Class: Human Diseases > Drug resistance: antimicrobial
